# OPUNC11G07750 targets (part 4 of 7)

Organism: Oryza punctata
Source: PlantRegMap
Method: promoter scan with the factor's binding motif, no further support

Genes with the motif in their promoter, continued:
OPUNC04G11820, OPUNC04G11840, OPUNC04G11860, OPUNC04G11870, OPUNC04G11890, OPUNC04G11910, OPUNC04G12020, OPUNC04G12040, OPUNC04G12050, OPUNC04G12060, OPUNC04G12100, OPUNC04G12130, OPUNC04G12150, OPUNC04G12180, OPUNC04G12230, OPUNC04G12270, OPUNC04G12300, OPUNC04G12310, OPUNC04G12330, OPUNC04G12360, OPUNC04G12370, OPUNC04G12380, OPUNC04G12430, OPUNC04G12460, OPUNC04G12480,
OPUNC04G12550, OPUNC04G12570, OPUNC04G12630, OPUNC04G12700, OPUNC04G12710, OPUNC04G12720, OPUNC04G12730, OPUNC04G12740, OPUNC04G12770, OPUNC04G12780, OPUNC04G12790, OPUNC04G12810, OPUNC04G12820, OPUNC04G12850, OPUNC04G12910, OPUNC04G12940, OPUNC04G12980, OPUNC04G13000, OPUNC04G13010, OPUNC04G13020, OPUNC04G13040, OPUNC04G13050, OPUNC04G13080, OPUNC04G13110, OPUNC04G13130,
OPUNC04G13140, OPUNC04G13180, OPUNC04G13260, OPUNC04G13280, OPUNC04G13310, OPUNC04G13320, OPUNC04G13330, OPUNC04G13340, OPUNC04G13400, OPUNC04G13430, OPUNC04G13450, OPUNC04G13480, OPUNC04G13520, OPUNC04G13550, OPUNC04G13580, OPUNC04G13590, OPUNC04G13600, OPUNC04G13640, OPUNC04G13650, OPUNC04G13660, OPUNC04G13670, OPUNC04G13680, OPUNC04G13690, OPUNC04G13710, OPUNC04G13720,
OPUNC04G13740, OPUNC04G13760, OPUNC04G13800, OPUNC04G13830, OPUNC04G13840, OPUNC04G13850, OPUNC04G13860, OPUNC04G13890, OPUNC04G13920, OPUNC04G13930, OPUNC04G13970, OPUNC04G13990, OPUNC04G14010, OPUNC04G14020, OPUNC04G14040, OPUNC04G14050, OPUNC04G14060, OPUNC04G14080, OPUNC04G14090, OPUNC04G14130, OPUNC04G14140, OPUNC04G14150, OPUNC04G14170, OPUNC04G14180, OPUNC04G14190,
OPUNC04G14240, OPUNC04G14250, OPUNC04G14260, OPUNC04G14280, OPUNC04G14290, OPUNC04G14330, OPUNC04G14350, OPUNC04G14370, OPUNC04G14380, OPUNC04G14440, OPUNC04G14460, OPUNC04G14470, OPUNC04G14510, OPUNC04G14530, OPUNC04G14540, OPUNC04G14550, OPUNC04G14560, OPUNC04G14640, OPUNC04G14650, OPUNC04G14670, OPUNC04G14680, OPUNC04G14690, OPUNC04G14700, OPUNC04G14720, OPUNC04G14740,
OPUNC04G14780, OPUNC04G14790, OPUNC04G14810, OPUNC04G14900, OPUNC04G14970, OPUNC04G15000, OPUNC04G15060, OPUNC04G15080, OPUNC04G15100, OPUNC04G15110, OPUNC04G15120, OPUNC04G15160, OPUNC04G15210, OPUNC04G15230, OPUNC04G15240, OPUNC04G15250, OPUNC04G15270, OPUNC04G15300, OPUNC04G15360, OPUNC04G15370, OPUNC04G15380, OPUNC04G15410, OPUNC04G15440, OPUNC04G15450, OPUNC04G15480,
OPUNC04G15550, OPUNC04G15570, OPUNC04G15630, OPUNC04G15660, OPUNC04G15670, OPUNC04G15680, OPUNC04G15750, OPUNC04G15780, OPUNC04G15790, OPUNC04G15840, OPUNC04G15850, OPUNC04G15870, OPUNC04G15900, OPUNC04G15920, OPUNC04G15930, OPUNC04G15970, OPUNC04G16000, OPUNC04G16020, OPUNC04G16030, OPUNC04G16040, OPUNC04G16080, OPUNC04G16120, OPUNC04G16130, OPUNC04G16160, OPUNC04G16170,
OPUNC04G16210, OPUNC04G16270, OPUNC04G16280, OPUNC04G16290, OPUNC04G16320, OPUNC04G16340, OPUNC04G16360, OPUNC04G16380, OPUNC04G16390, OPUNC04G16410, OPUNC04G16420, OPUNC04G16430, OPUNC04G16440, OPUNC04G16460, OPUNC04G16480, OPUNC04G16520, OPUNC04G16560, OPUNC04G16570, OPUNC04G16580, OPUNC04G16600, OPUNC04G16610, OPUNC04G16640, OPUNC04G16680, OPUNC04G16700, OPUNC04G16710,
OPUNC04G16720, OPUNC04G16740, OPUNC04G16860, OPUNC04G16880, OPUNC04G16890, OPUNC04G16930, OPUNC04G16970, OPUNC04G17000, OPUNC04G17050, OPUNC04G17100, OPUNC04G17120, OPUNC04G17130, OPUNC04G17150, OPUNC04G17160, OPUNC04G17180, OPUNC04G17190, OPUNC04G17200, OPUNC04G17210, OPUNC04G17220, OPUNC04G17230, OPUNC04G17240, OPUNC04G17300, OPUNC04G17320, OPUNC04G17340, OPUNC04G17380,
OPUNC04G17400, OPUNC04G17500, OPUNC04G17520, OPUNC04G17620, OPUNC04G17650, OPUNC04G17670, OPUNC04G17690, OPUNC04G17710, OPUNC04G17730, OPUNC04G17770, OPUNC04G17780, OPUNC04G17790, OPUNC04G17800, OPUNC04G17830, OPUNC04G17870, OPUNC04G17930, OPUNC04G17960, OPUNC04G17990, OPUNC04G18010, OPUNC04G18040, OPUNC04G18050, OPUNC04G18070, OPUNC04G18130, OPUNC04G18140, OPUNC04G18150,
OPUNC04G18170, OPUNC04G18190, OPUNC04G18210, OPUNC04G18220, OPUNC04G18250, OPUNC04G18260, OPUNC04G18290, OPUNC04G18300, OPUNC04G18390, OPUNC04G18410, OPUNC04G18420, OPUNC04G18470, OPUNC04G18480, OPUNC04G18500, OPUNC04G18510, OPUNC04G18530, OPUNC04G18570, OPUNC04G18620, OPUNC04G18640, OPUNC04G18650, OPUNC04G18670, OPUNC04G18710, OPUNC04G18740, OPUNC04G18750, OPUNC04G18820,
OPUNC04G18860, OPUNC04G18890, OPUNC04G18910, OPUNC04G18920, OPUNC04G19010, OPUNC04G19080, OPUNC04G19090, OPUNC04G19110, OPUNC04G19140, OPUNC04G19150, OPUNC04G19160, OPUNC04G19190, OPUNC04G19210, OPUNC04G19220, OPUNC04G19290, OPUNC04G19320, OPUNC04G19360, OPUNC04G19370, OPUNC04G19410, OPUNC04G19460, OPUNC04G19490, OPUNC04G19530, OPUNC04G19560, OPUNC04G19570, OPUNC04G19580,
OPUNC04G19600, OPUNC04G19640, OPUNC04G19670, OPUNC04G19680, OPUNC04G19710, OPUNC04G19730, OPUNC04G19760, OPUNC04G19780, OPUNC04G19800, OPUNC04G19810, OPUNC04G19860, OPUNC04G19900, OPUNC04G19940, OPUNC04G19950, OPUNC04G19960, OPUNC04G19970, OPUNC04G20030, OPUNC04G20080, OPUNC04G20100, OPUNC04G20110, OPUNC04G20160, OPUNC04G20220, OPUNC04G20240, OPUNC04G20320, OPUNC04G20330,
OPUNC04G20340, OPUNC04G20350, OPUNC04G20420, OPUNC04G20430, OPUNC04G20440, OPUNC04G20450, OPUNC04G20460, OPUNC04G20520, OPUNC04G20580, OPUNC04G20610, OPUNC04G20620, OPUNC04G20630, OPUNC04G20640, OPUNC04G20650, OPUNC04G20680, OPUNC04G20690, OPUNC04G20700, OPUNC04G20710, OPUNC04G20720, OPUNC04G20730, OPUNC04G20750, OPUNC04G20760, OPUNC04G20800, OPUNC04G20810, OPUNC04G20820,
OPUNC04G20840, OPUNC04G20880, OPUNC04G20900, OPUNC04G20920, OPUNC04G20940, OPUNC04G20960, OPUNC04G20970, OPUNC04G21000, OPUNC04G21030, OPUNC04G21050, OPUNC04G21060, OPUNC04G21100, OPUNC04G21110, OPUNC04G21120, OPUNC04G21130, OPUNC04G21170, OPUNC04G21180, OPUNC04G21190, OPUNC04G21210, OPUNC04G21220, OPUNC04G21230, OPUNC04G21250, OPUNC04G21300, OPUNC04G21310, OPUNC04G21400,
OPUNC04G21410, OPUNC04G21460, OPUNC04G21490, OPUNC04G21520, OPUNC04G21550, OPUNC04G21570, OPUNC04G21630, OPUNC04G21700, OPUNC04G21730, OPUNC04G21750, OPUNC04G21760, OPUNC04G21770, OPUNC04G21820, OPUNC04G21850, OPUNC04G21870, OPUNC04G21920, OPUNC04G21930, OPUNC04G21940, OPUNC04G21970, OPUNC04G21990, OPUNC04G22050, OPUNC04G22080, OPUNC04G22170, OPUNC04G22210, OPUNC04G22220,
OPUNC04G22260, OPUNC04G22270, OPUNC04G22310, OPUNC04G22320, OPUNC04G22340, OPUNC04G22360, OPUNC04G22380, OPUNC04G22390, OPUNC04G22400, OPUNC04G22420, OPUNC04G22430, OPUNC04G22470, OPUNC04G22510, OPUNC04G22520, OPUNC04G22530, OPUNC04G22590, OPUNC04G22600, OPUNC04G22610, OPUNC04G22640, OPUNC04G22660, OPUNC04G22680, OPUNC04G22710, OPUNC04G22740, OPUNC04G22800, OPUNC04G22810,
OPUNC04G22820, OPUNC04G22840, OPUNC04G22890, OPUNC04G22900, OPUNC04G22910, OPUNC04G22930, OPUNC04G22940, OPUNC04G22960, OPUNC04G22970, OPUNC04G22980, OPUNC04G23010, OPUNC04G23020, OPUNC04G23030, OPUNC04G23040, OPUNC04G23050, OPUNC04G23060, OPUNC04G23080, OPUNC04G23110, OPUNC04G23140, OPUNC04G23160, OPUNC04G23180, OPUNC04G23210, OPUNC04G23270, OPUNC04G23310, OPUNC04G23350,
OPUNC04G23390, OPUNC04G23450, OPUNC04G23460, OPUNC04G23470, OPUNC04G23480, OPUNC04G23490, OPUNC04G23500, OPUNC04G23510, OPUNC04G23520, OPUNC04G23530, OPUNC04G23540, OPUNC04G23600, OPUNC04G23610, OPUNC04G23620, OPUNC04G23650, OPUNC04G23710, OPUNC04G23730, OPUNC04G23770, OPUNC04G23780, OPUNC04G23820, OPUNC04G23830, OPUNC04G23870, OPUNC04G23900, OPUNC04G23930, OPUNC04G23940,
OPUNC04G23990, OPUNC04G24040, OPUNC04G24060, OPUNC04G24080, OPUNC04G24100, OPUNC04G24140, OPUNC04G24160, OPUNC04G24200, OPUNC04G24210, OPUNC04G24220, OPUNC04G24230, OPUNC04G24270, OPUNC04G24280, OPUNC04G24300, OPUNC04G24310, OPUNC04G24330, OPUNC04G24340, OPUNC04G24350, OPUNC04G24360, OPUNC04G24410, OPUNC04G24420, OPUNC04G24430, OPUNC04G24440, OPUNC04G24450, OPUNC04G24470,
OPUNC04G24480, OPUNC04G24510, OPUNC04G24520, OPUNC04G24540, OPUNC04G24570, OPUNC04G24590, OPUNC04G24620, OPUNC04G24660, OPUNC04G24670, OPUNC04G24700, OPUNC04G24730, OPUNC04G24780, OPUNC04G24790, OPUNC04G24830, OPUNC04G24860, OPUNC04G24870, OPUNC04G24910, OPUNC04G24920, OPUNC04G24930, OPUNC04G24950, OPUNC04G24960, OPUNC04G24970, OPUNC04G24980, OPUNC04G25020, OPUNC04G25040,
OPUNC04G25050, OPUNC04G25060, OPUNC04G25130, OPUNC04G25150, OPUNC04G25170, OPUNC04G25190, OPUNC04G25260, OPUNC04G25310, OPUNC04G25320, OPUNC04G25380, OPUNC04G25410, OPUNC04G25460, OPUNC04G25500, OPUNC04G25570, OPUNC04G25590, OPUNC04G25600, OPUNC04G25610, OPUNC04G25630, OPUNC04G25640, OPUNC04G25650, OPUNC04G25660, OPUNC04G25700, OPUNC04G25730, OPUNC04G25770, OPUNC04G25780,
OPUNC04G25790, OPUNC04G25830, OPUNC04G25860, OPUNC04G25870, OPUNC04G25880, OPUNC04G25890, OPUNC04G25900, OPUNC04G25910, OPUNC04G25930, OPUNC04G25960, OPUNC04G26010, OPUNC04G26030, OPUNC04G26060, OPUNC04G26070, OPUNC04G26080, OPUNC04G26130, OPUNC04G26200, OPUNC04G26210, OPUNC04G26240, OPUNC04G26270, OPUNC04G26290, OPUNC04G26330, OPUNC04G26380, OPUNC04G26400, OPUNC04G26420,
OPUNC04G26430, OPUNC04G26440, OPUNC04G26470, OPUNC04G26490, OPUNC04G26500, OPUNC04G26510, OPUNC04G26560, OPUNC04G26580, OPUNC04G26640, OPUNC04G26680, OPUNC04G26690, OPUNC04G26720, OPUNC04G26790, OPUNC04G26810, OPUNC04G26820, OPUNC04G26840, OPUNC04G26850, OPUNC04G26860, OPUNC04G26880, OPUNC04G26930, OPUNC04G26950, OPUNC04G26980, OPUNC04G27060, OPUNC04G27070, OPUNC04G27080,
OPUNC04G27090, OPUNC04G27100, OPUNC04G27120, OPUNC04G27170, OPUNC04G27180, OPUNC04G27190, OPUNC04G27200, OPUNC04G27220, OPUNC04G27230, OPUNC04G27240, OPUNC04G27260, OPUNC04G27280, OPUNC04G27290, OPUNC04G27350, OPUNC04G27360, OPUNC04G27380, OPUNC04G27400, OPUNC04G27410, OPUNC04G27450, OPUNC04G27470, OPUNC04G27480, OPUNC04G27490, OPUNC04G27530, OPUNC04G27540, OPUNC04G27550,
OPUNC04G27580, OPUNC04G27590, OPUNC04G27600, OPUNC04G27700, OPUNC04G27710, OPUNC04G27730, OPUNC04G27740, OPUNC04G27750, OPUNC04G27760, OPUNC04G27770, OPUNC04G27780, OPUNC04G27800, OPUNC04G27810, OPUNC04G27830, OPUNC04G27850, OPUNC04G27860, OPUNC04G27890, OPUNC04G27900, OPUNC04G27910, OPUNC04G27920, OPUNC04G27940, OPUNC04G27950, OPUNC04G28000, OPUNC04G28010, OPUNC04G28040,
OPUNC04G28070, OPUNC04G28090, OPUNC04G28160, OPUNC04G28210, OPUNC04G28220, OPUNC04G28280, OPUNC04G28290, OPUNC04G28310, OPUNC04G28340, OPUNC04G28350, OPUNC04G28390, OPUNC04G28410, OPUNC04G28420, OPUNC04G28440, OPUNC04G28450, OPUNC04G28460, OPUNC04G28550, OPUNC05G00070, OPUNC05G00090, OPUNC05G00100, OPUNC05G00110, OPUNC05G00120, OPUNC05G00140, OPUNC05G00150, OPUNC05G00170,
OPUNC05G00190, OPUNC05G00200, OPUNC05G00210, OPUNC05G00220, OPUNC05G00230, OPUNC05G00240, OPUNC05G00260, OPUNC05G00270, OPUNC05G00280, OPUNC05G00300, OPUNC05G00320, OPUNC05G00330, OPUNC05G00380, OPUNC05G00390, OPUNC05G00400, OPUNC05G00420, OPUNC05G00440, OPUNC05G00450, OPUNC05G00490, OPUNC05G00500, OPUNC05G00510, OPUNC05G00550, OPUNC05G00610, OPUNC05G00620, OPUNC05G00630,
OPUNC05G00640, OPUNC05G00650, OPUNC05G00670, OPUNC05G00700, OPUNC05G00730, OPUNC05G00750, OPUNC05G00760, OPUNC05G00780, OPUNC05G00800, OPUNC05G00810, OPUNC05G00840, OPUNC05G00850, OPUNC05G00870, OPUNC05G00880, OPUNC05G00890, OPUNC05G00900, OPUNC05G00910, OPUNC05G00950, OPUNC05G00960, OPUNC05G00970, OPUNC05G00990, OPUNC05G01000, OPUNC05G01030, OPUNC05G01040, OPUNC05G01050,
OPUNC05G01070, OPUNC05G01080, OPUNC05G01090, OPUNC05G01120, OPUNC05G01130, OPUNC05G01140, OPUNC05G01180, OPUNC05G01200, OPUNC05G01220, OPUNC05G01240, OPUNC05G01250, OPUNC05G01260, OPUNC05G01290, OPUNC05G01300, OPUNC05G01400, OPUNC05G01440, OPUNC05G01480, OPUNC05G01490, OPUNC05G01520, OPUNC05G01530, OPUNC05G01540, OPUNC05G01550, OPUNC05G01600, OPUNC05G01640, OPUNC05G01650,
OPUNC05G01670, OPUNC05G01680, OPUNC05G01750, OPUNC05G01770, OPUNC05G01810, OPUNC05G01830, OPUNC05G01840, OPUNC05G01850, OPUNC05G01860, OPUNC05G01890, OPUNC05G01930, OPUNC05G01940, OPUNC05G01980, OPUNC05G01990, OPUNC05G02000, OPUNC05G02040, OPUNC05G02060, OPUNC05G02070, OPUNC05G02100, OPUNC05G02110, OPUNC05G02140, OPUNC05G02170, OPUNC05G02190, OPUNC05G02200, OPUNC05G02220,
OPUNC05G02260, OPUNC05G02350, OPUNC05G02390, OPUNC05G02400, OPUNC05G02410, OPUNC05G02440, OPUNC05G02490, OPUNC05G02510, OPUNC05G02550, OPUNC05G02570, OPUNC05G02620, OPUNC05G02630, OPUNC05G02650, OPUNC05G02670, OPUNC05G02680, OPUNC05G02690, OPUNC05G02720, OPUNC05G02730, OPUNC05G02740, OPUNC05G02750, OPUNC05G02780, OPUNC05G02810, OPUNC05G02830, OPUNC05G02840, OPUNC05G02850,
OPUNC05G02860, OPUNC05G02870, OPUNC05G02880, OPUNC05G02900, OPUNC05G02920, OPUNC05G02930, OPUNC05G02950, OPUNC05G02960, OPUNC05G02980, OPUNC05G02990, OPUNC05G03010, OPUNC05G03020, OPUNC05G03050, OPUNC05G03060, OPUNC05G03070, OPUNC05G03080, OPUNC05G03100, OPUNC05G03150, OPUNC05G03190, OPUNC05G03220, OPUNC05G03230, OPUNC05G03240, OPUNC05G03250, OPUNC05G03280, OPUNC05G03290,
OPUNC05G03320, OPUNC05G03330, OPUNC05G03350, OPUNC05G03370, OPUNC05G03380, OPUNC05G03390, OPUNC05G03400, OPUNC05G03410, OPUNC05G03420, OPUNC05G03440, OPUNC05G03450, OPUNC05G03470, OPUNC05G03500, OPUNC05G03510, OPUNC05G03520, OPUNC05G03540, OPUNC05G03550, OPUNC05G03560, OPUNC05G03610, OPUNC05G03620, OPUNC05G03640, OPUNC05G03650, OPUNC05G03670, OPUNC05G03680, OPUNC05G03720,
OPUNC05G03730, OPUNC05G03740, OPUNC05G03810, OPUNC05G03860, OPUNC05G03920, OPUNC05G03930, OPUNC05G03950, OPUNC05G03970, OPUNC05G03980, OPUNC05G04000, OPUNC05G04010, OPUNC05G04020, OPUNC05G04030, OPUNC05G04040, OPUNC05G04060, OPUNC05G04070, OPUNC05G04120, OPUNC05G04170, OPUNC05G04180, OPUNC05G04190, OPUNC05G04200, OPUNC05G04260, OPUNC05G04270, OPUNC05G04300, OPUNC05G04320,
OPUNC05G04360, OPUNC05G04410, OPUNC05G04430, OPUNC05G04450, OPUNC05G04480, OPUNC05G04490, OPUNC05G04500, OPUNC05G04520, OPUNC05G04560, OPUNC05G04590, OPUNC05G04600, OPUNC05G04640, OPUNC05G04660, OPUNC05G04670, OPUNC05G04690, OPUNC05G04700, OPUNC05G04710, OPUNC05G04750, OPUNC05G04770, OPUNC05G04780, OPUNC05G04790, OPUNC05G04810, OPUNC05G04850, OPUNC05G04880, OPUNC05G04900,
OPUNC05G04930, OPUNC05G04940, OPUNC05G04950, OPUNC05G04970, OPUNC05G04980, OPUNC05G04990, OPUNC05G05010, OPUNC05G05030, OPUNC05G05070, OPUNC05G05080, OPUNC05G05100, OPUNC05G05110, OPUNC05G05120, OPUNC05G05130, OPUNC05G05160, OPUNC05G05170, OPUNC05G05210, OPUNC05G05230, OPUNC05G05250, OPUNC05G05300, OPUNC05G05310, OPUNC05G05340, OPUNC05G05350, OPUNC05G05360, OPUNC05G05390,
OPUNC05G05460, OPUNC05G05470, OPUNC05G05480, OPUNC05G05500, OPUNC05G05520, OPUNC05G05540, OPUNC05G05560, OPUNC05G05570, OPUNC05G05630, OPUNC05G05660, OPUNC05G05670, OPUNC05G05700, OPUNC05G05710, OPUNC05G05720, OPUNC05G05760, OPUNC05G05790, OPUNC05G05860, OPUNC05G05890, OPUNC05G05900, OPUNC05G05920, OPUNC05G05980, OPUNC05G06000, OPUNC05G06010, OPUNC05G06020, OPUNC05G06050,
OPUNC05G06080, OPUNC05G06090, OPUNC05G06100, OPUNC05G06110, OPUNC05G06120, OPUNC05G06140, OPUNC05G06170, OPUNC05G06190, OPUNC05G06210, OPUNC05G06230, OPUNC05G06240, OPUNC05G06260, OPUNC05G06280, OPUNC05G06330, OPUNC05G06350, OPUNC05G06380, OPUNC05G06390, OPUNC05G06420, OPUNC05G06430, OPUNC05G06440, OPUNC05G06470, OPUNC05G06480, OPUNC05G06490, OPUNC05G06540, OPUNC05G06550,
OPUNC05G06580, OPUNC05G06620, OPUNC05G06630, OPUNC05G06700, OPUNC05G06740, OPUNC05G06800, OPUNC05G06810, OPUNC05G06870, OPUNC05G06940, OPUNC05G06950, OPUNC05G06960, OPUNC05G07000, OPUNC05G07010, OPUNC05G07040, OPUNC05G07060, OPUNC05G07110, OPUNC05G07180, OPUNC05G07190, OPUNC05G07210, OPUNC05G07240, OPUNC05G07260, OPUNC05G07270, OPUNC05G07310, OPUNC05G07360, OPUNC05G07390,
OPUNC05G07400, OPUNC05G07520, OPUNC05G07540, OPUNC05G07550, OPUNC05G07570, OPUNC05G07620, OPUNC05G07640, OPUNC05G07650, OPUNC05G07670, OPUNC05G07690, OPUNC05G07710, OPUNC05G07740, OPUNC05G07760, OPUNC05G07780, OPUNC05G07820, OPUNC05G07830, OPUNC05G07850, OPUNC05G07870, OPUNC05G07880, OPUNC05G07900, OPUNC05G07910, OPUNC05G07920, OPUNC05G07930, OPUNC05G07950, OPUNC05G07960,
OPUNC05G07970, OPUNC05G07980, OPUNC05G08000, OPUNC05G08030, OPUNC05G08070, OPUNC05G08220, OPUNC05G08230, OPUNC05G08240, OPUNC05G08260, OPUNC05G08290, OPUNC05G08300, OPUNC05G08320, OPUNC05G08330, OPUNC05G08360, OPUNC05G08380, OPUNC05G08390, OPUNC05G08400, OPUNC05G08420, OPUNC05G08440, OPUNC05G08450, OPUNC05G08470, OPUNC05G08480, OPUNC05G08530, OPUNC05G08570, OPUNC05G08590,
OPUNC05G08620, OPUNC05G08640, OPUNC05G08660, OPUNC05G08900, OPUNC05G09020, OPUNC05G09040, OPUNC05G09050, OPUNC05G09060, OPUNC05G09070, OPUNC05G09100, OPUNC05G09130, OPUNC05G09160, OPUNC05G09180, OPUNC05G09190, OPUNC05G09200, OPUNC05G09220, OPUNC05G09320, OPUNC05G09340, OPUNC05G09350, OPUNC05G09450, OPUNC05G09460, OPUNC05G09470, OPUNC05G09490, OPUNC05G09500, OPUNC05G09510,
OPUNC05G09530, OPUNC05G09570, OPUNC05G09590, OPUNC05G09610, OPUNC05G09620, OPUNC05G09670, OPUNC05G09680, OPUNC05G09700, OPUNC05G09730, OPUNC05G09740, OPUNC05G09750, OPUNC05G09760, OPUNC05G09770, OPUNC05G09780, OPUNC05G09800, OPUNC05G09840, OPUNC05G09910, OPUNC05G09980, OPUNC05G09990, OPUNC05G10010, OPUNC05G10030, OPUNC05G10120, OPUNC05G10130, OPUNC05G10160, OPUNC05G10180,
OPUNC05G10240, OPUNC05G10250, OPUNC05G10260, OPUNC05G10270, OPUNC05G10370, OPUNC05G10390, OPUNC05G10450, OPUNC05G10530, OPUNC05G10550, OPUNC05G10580, OPUNC05G10600, OPUNC05G10680, OPUNC05G10710, OPUNC05G10760, OPUNC05G10780, OPUNC05G10810, OPUNC05G10820, OPUNC05G10830, OPUNC05G10840, OPUNC05G10890, OPUNC05G10940, OPUNC05G10960, OPUNC05G10980, OPUNC05G10990, OPUNC05G11000,
OPUNC05G11020, OPUNC05G11040, OPUNC05G11050, OPUNC05G11070, OPUNC05G11100, OPUNC05G11110, OPUNC05G11130, OPUNC05G11140, OPUNC05G11150, OPUNC05G11170, OPUNC05G11210, OPUNC05G11240, OPUNC05G11250, OPUNC05G11260, OPUNC05G11280, OPUNC05G11290, OPUNC05G11300, OPUNC05G11310, OPUNC05G11330, OPUNC05G11340, OPUNC05G11370, OPUNC05G11400, OPUNC05G11410, OPUNC05G11460, OPUNC05G11470,
OPUNC05G11490, OPUNC05G11500, OPUNC05G11510, OPUNC05G11520, OPUNC05G11530, OPUNC05G11540, OPUNC05G11610, OPUNC05G11620, OPUNC05G11630, OPUNC05G11640, OPUNC05G11670, OPUNC05G11680, OPUNC05G11700, OPUNC05G11710, OPUNC05G11730, OPUNC05G11740, OPUNC05G11750, OPUNC05G11780, OPUNC05G11790, OPUNC05G11870, OPUNC05G11910, OPUNC05G11920, OPUNC05G11960, OPUNC05G11970, OPUNC05G11980,
OPUNC05G12020, OPUNC05G12050, OPUNC05G12060, OPUNC05G12110, OPUNC05G12120, OPUNC05G12140, OPUNC05G12160, OPUNC05G12180, OPUNC05G12200, OPUNC05G12240, OPUNC05G12250, OPUNC05G12290, OPUNC05G12310, OPUNC05G12320, OPUNC05G12330, OPUNC05G12380, OPUNC05G12390, OPUNC05G12400, OPUNC05G12410, OPUNC05G12450, OPUNC05G12470, OPUNC05G12490, OPUNC05G12520, OPUNC05G12540, OPUNC05G12560,
OPUNC05G12600, OPUNC05G12620, OPUNC05G12630, OPUNC05G12690, OPUNC05G12710, OPUNC05G12730, OPUNC05G12750, OPUNC05G12790, OPUNC05G12800, OPUNC05G12830, OPUNC05G12840, OPUNC05G12850, OPUNC05G12880, OPUNC05G12920, OPUNC05G12930, OPUNC05G12960, OPUNC05G12990, OPUNC05G13000, OPUNC05G13010, OPUNC05G13030, OPUNC05G13050, OPUNC05G13060, OPUNC05G13070, OPUNC05G13080, OPUNC05G13100,
OPUNC05G13110, OPUNC05G13160, OPUNC05G13190, OPUNC05G13200, OPUNC05G13210, OPUNC05G13220, OPUNC05G13230, OPUNC05G13240, OPUNC05G13250, OPUNC05G13260, OPUNC05G13280, OPUNC05G13300, OPUNC05G13310, OPUNC05G13320, OPUNC05G13330, OPUNC05G13350, OPUNC05G13380, OPUNC05G13400, OPUNC05G13440, OPUNC05G13460, OPUNC05G13520, OPUNC05G13600, OPUNC05G13610, OPUNC05G13630, OPUNC05G13640,
OPUNC05G13650, OPUNC05G13660, OPUNC05G13670, OPUNC05G13700, OPUNC05G13740, OPUNC05G13810, OPUNC05G13840, OPUNC05G13900, OPUNC05G13910, OPUNC05G13940, OPUNC05G13960, OPUNC05G14060, OPUNC05G14070, OPUNC05G14080, OPUNC05G14130, OPUNC05G14150, OPUNC05G14170, OPUNC05G14180, OPUNC05G14200, OPUNC05G14210, OPUNC05G14220, OPUNC05G14260, OPUNC05G14280, OPUNC05G14320, OPUNC05G14330,
OPUNC05G14340, OPUNC05G14400, OPUNC05G14420, OPUNC05G14430, OPUNC05G14450, OPUNC05G14460, OPUNC05G14480, OPUNC05G14490, OPUNC05G14500, OPUNC05G14520, OPUNC05G14530, OPUNC05G14540, OPUNC05G14550, OPUNC05G14570, OPUNC05G14590, OPUNC05G14670, OPUNC05G14680, OPUNC05G14690, OPUNC05G14700, OPUNC05G14720, OPUNC05G14750, OPUNC05G14760, OPUNC05G14770, OPUNC05G14800, OPUNC05G14810,
OPUNC05G14820, OPUNC05G14840, OPUNC05G14870, OPUNC05G14900, OPUNC05G14910, OPUNC05G14960, OPUNC05G14980, OPUNC05G15010, OPUNC05G15050, OPUNC05G15180, OPUNC05G15190, OPUNC05G15210, OPUNC05G15240, OPUNC05G15250, OPUNC05G15270, OPUNC05G15280, OPUNC05G15300, OPUNC05G15310, OPUNC05G15360, OPUNC05G15380, OPUNC05G15410, OPUNC05G15430, OPUNC05G15470, OPUNC05G15480, OPUNC05G15490,
OPUNC05G15500, OPUNC05G15520, OPUNC05G15530, OPUNC05G15570, OPUNC05G15580, OPUNC05G15640, OPUNC05G15730, OPUNC05G15760, OPUNC05G15770, OPUNC05G15780, OPUNC05G15820, OPUNC05G15830, OPUNC05G15870, OPUNC05G15900, OPUNC05G15910, OPUNC05G15940, OPUNC05G15950, OPUNC05G15960, OPUNC05G15980, OPUNC05G16000, OPUNC05G16010, OPUNC05G16020, OPUNC05G16030, OPUNC05G16060, OPUNC05G16120,
OPUNC05G16140, OPUNC05G16150, OPUNC05G16210, OPUNC05G16220, OPUNC05G16250, OPUNC05G16260, OPUNC05G16290, OPUNC05G16300, OPUNC05G16320, OPUNC05G16340, OPUNC05G16360, OPUNC05G16370, OPUNC05G16420, OPUNC05G16430, OPUNC05G16460, OPUNC05G16490, OPUNC05G16500, OPUNC05G16520, OPUNC05G16540, OPUNC05G16600, OPUNC05G16610, OPUNC05G16630, OPUNC05G16640, OPUNC05G16650, OPUNC05G16660,
OPUNC05G16680, OPUNC05G16690, OPUNC05G16700, OPUNC05G16710, OPUNC05G16720, OPUNC05G16740, OPUNC05G16760, OPUNC05G16800, OPUNC05G16830, OPUNC05G16840, OPUNC05G16850, OPUNC05G16860, OPUNC05G16870, OPUNC05G16940, OPUNC05G16950, OPUNC05G16970, OPUNC05G16980, OPUNC05G16990, OPUNC05G17010, OPUNC05G17030, OPUNC05G17040, OPUNC05G17050, OPUNC05G17070, OPUNC05G17080, OPUNC05G17090,
OPUNC05G17110, OPUNC05G17120, OPUNC05G17150, OPUNC05G17180, OPUNC05G17200, OPUNC05G17210, OPUNC05G17230, OPUNC05G17260, OPUNC05G17280, OPUNC05G17290, OPUNC05G17300, OPUNC05G17310, OPUNC05G17320, OPUNC05G17330, OPUNC05G17350, OPUNC05G17360, OPUNC05G17370, OPUNC05G17430, OPUNC05G17440, OPUNC05G17470, OPUNC05G17500, OPUNC05G17530, OPUNC05G17540, OPUNC05G17550, OPUNC05G17560,
OPUNC05G17570, OPUNC05G17590, OPUNC05G17600, OPUNC05G17610, OPUNC05G17630, OPUNC05G17660, OPUNC05G17670, OPUNC05G17690, OPUNC05G17710, OPUNC05G17720, OPUNC05G17760, OPUNC05G17770, OPUNC05G17790, OPUNC05G17820, OPUNC05G17830, OPUNC05G17880, OPUNC05G17890, OPUNC05G17900, OPUNC05G17950, OPUNC05G17970, OPUNC05G17990, OPUNC05G18060, OPUNC05G18160, OPUNC05G18170, OPUNC05G18180,
OPUNC05G18190, OPUNC05G18210, OPUNC05G18220, OPUNC05G18230, OPUNC05G18290, OPUNC05G18310, OPUNC05G18340, OPUNC05G18350, OPUNC05G18360, OPUNC05G18390, OPUNC05G18410, OPUNC05G18420, OPUNC05G18440, OPUNC05G18450, OPUNC05G18500, OPUNC05G18520, OPUNC05G18590, OPUNC05G18620, OPUNC05G18650, OPUNC05G18660, OPUNC05G18680, OPUNC05G18690, OPUNC05G18720, OPUNC05G18740, OPUNC05G18750,
OPUNC05G18770, OPUNC05G18780, OPUNC05G18800, OPUNC05G18820, OPUNC05G18850, OPUNC05G18860, OPUNC05G18870, OPUNC05G18910, OPUNC05G18990, OPUNC05G19040, OPUNC05G19070, OPUNC05G19170, OPUNC05G19210, OPUNC05G19220, OPUNC05G19230, OPUNC05G19240, OPUNC05G19250, OPUNC05G19260, OPUNC05G19310, OPUNC05G19320, OPUNC05G19350, OPUNC05G19360, OPUNC05G19380, OPUNC05G19390, OPUNC05G19400,
OPUNC05G19410, OPUNC05G19430, OPUNC05G19440, OPUNC05G19500, OPUNC05G19560, OPUNC05G19570, OPUNC05G19580, OPUNC05G19590, OPUNC05G19600, OPUNC05G19610, OPUNC05G19620, OPUNC05G19630, OPUNC05G19660, OPUNC05G19680, OPUNC05G19690, OPUNC05G19700, OPUNC05G19710, OPUNC05G19730, OPUNC05G19790, OPUNC05G19830, OPUNC05G19850, OPUNC05G19870, OPUNC05G19900, OPUNC05G19920, OPUNC05G19940,
OPUNC05G19950, OPUNC05G19970, OPUNC05G19980, OPUNC05G20010, OPUNC05G20040, OPUNC05G20080, OPUNC05G20090, OPUNC05G20100, OPUNC05G20110, OPUNC05G20140, OPUNC05G20150, OPUNC05G20170, OPUNC05G20190, OPUNC05G20200, OPUNC05G20210, OPUNC05G20220, OPUNC05G20230, OPUNC05G20260, OPUNC05G20270, OPUNC05G20280, OPUNC05G20360, OPUNC05G20380, OPUNC05G20410, OPUNC05G20440, OPUNC05G20450,
OPUNC05G20460, OPUNC05G20490, OPUNC05G20510, OPUNC05G20540, OPUNC05G20560, OPUNC05G20590, OPUNC05G20730, OPUNC05G20760, OPUNC05G20810, OPUNC05G20870, OPUNC05G20880, OPUNC05G20890, OPUNC05G20910, OPUNC05G20940, OPUNC05G20950, OPUNC05G20970, OPUNC05G20980, OPUNC05G21010, OPUNC05G21020, OPUNC05G21040, OPUNC05G21050, OPUNC05G21070, OPUNC05G21080, OPUNC05G21120, OPUNC05G21150,
OPUNC05G21170, OPUNC05G21220, OPUNC05G21230, OPUNC05G21270, OPUNC05G21280, OPUNC05G21310, OPUNC05G21340, OPUNC05G21360, OPUNC05G21400, OPUNC05G21450, OPUNC05G21490, OPUNC05G21500, OPUNC05G21530, OPUNC05G21570, OPUNC05G21580, OPUNC05G21590, OPUNC05G21600, OPUNC05G21610, OPUNC05G21650, OPUNC05G21660, OPUNC05G21670, OPUNC05G21700, OPUNC05G21720, OPUNC05G21740, OPUNC05G21800,
OPUNC05G21810, OPUNC05G21840, OPUNC05G21850, OPUNC05G21860, OPUNC05G21920, OPUNC05G21980, OPUNC05G22010, OPUNC05G22030, OPUNC05G22040, OPUNC05G22100, OPUNC05G22110, OPUNC05G22170, OPUNC05G22180, OPUNC05G22210, OPUNC05G22220, OPUNC05G22230, OPUNC05G22240, OPUNC05G22250, OPUNC05G22260, OPUNC05G22280, OPUNC05G22290, OPUNC05G22300, OPUNC05G22310, OPUNC05G22340, OPUNC05G22360,
OPUNC05G22370, OPUNC05G22380, OPUNC05G22390, OPUNC05G22400, OPUNC05G22430, OPUNC05G22450, OPUNC05G22470, OPUNC05G22480, OPUNC05G22490, OPUNC05G22500, OPUNC05G22510, OPUNC05G22520, OPUNC05G22530, OPUNC05G22550, OPUNC05G22560, OPUNC05G22580, OPUNC05G22600, OPUNC05G22610, OPUNC05G22620, OPUNC05G22630, OPUNC05G22640, OPUNC05G22690, OPUNC05G22700, OPUNC05G22710, OPUNC05G22730,
OPUNC05G22750, OPUNC05G22870, OPUNC05G22890, OPUNC05G22900, OPUNC05G22930, OPUNC05G22940, OPUNC05G22960, OPUNC05G22990, OPUNC05G23000, OPUNC05G23020, OPUNC05G23030, OPUNC05G23040, OPUNC05G23050, OPUNC05G23060, OPUNC05G23070, OPUNC05G23100, OPUNC05G23110, OPUNC05G23140, OPUNC05G23170, OPUNC05G23180, OPUNC05G23200, OPUNC05G23220, OPUNC05G23230, OPUNC05G23240, OPUNC05G23250,
OPUNC05G23260, OPUNC05G23310, OPUNC05G23330, OPUNC05G23340, OPUNC05G23350, OPUNC05G23370, OPUNC05G23420, OPUNC05G23430, OPUNC05G23440, OPUNC05G23450, OPUNC05G23520, OPUNC05G23540, OPUNC05G23550, OPUNC05G23560, OPUNC05G23590, OPUNC05G23600, OPUNC05G23620, OPUNC05G23630, OPUNC05G23650, OPUNC05G23660, OPUNC05G23670, OPUNC05G23700, OPUNC05G23710, OPUNC05G23720, OPUNC05G23750,
OPUNC05G23760, OPUNC05G23770, OPUNC05G23790, OPUNC05G23800, OPUNC05G23820, OPUNC05G23830, OPUNC05G23930, OPUNC05G23940, OPUNC05G23950, OPUNC05G23960, OPUNC05G23970, OPUNC05G23980, OPUNC05G24000, OPUNC05G24020, OPUNC05G24040, OPUNC05G24050, OPUNC05G24090, OPUNC05G24120, OPUNC05G24130, OPUNC05G24150, OPUNC05G24160, OPUNC05G24210, OPUNC05G24220, OPUNC05G24240, OPUNC05G24250,
OPUNC05G24260, OPUNC05G24270, OPUNC05G24300, OPUNC05G24310, OPUNC05G24340, OPUNC05G24400, OPUNC05G24420, OPUNC05G24450, OPUNC05G24460, OPUNC05G24470, OPUNC05G24480, OPUNC05G24490, OPUNC05G24570, OPUNC05G24580, OPUNC05G24600, OPUNC05G24610, OPUNC05G24640, OPUNC05G24660, OPUNC05G24690, OPUNC05G24720, OPUNC05G24730, OPUNC05G24780, OPUNC05G24830, OPUNC05G24840, OPUNC05G24860,
OPUNC05G24960, OPUNC05G24970, OPUNC05G25000, OPUNC05G25010, OPUNC05G25040, OPUNC05G25080, OPUNC05G25090, OPUNC05G25140, OPUNC05G25150, OPUNC05G25160, OPUNC05G25190, OPUNC05G25270, OPUNC05G25280, OPUNC05G25310, OPUNC05G25320, OPUNC05G25330, OPUNC05G25400, OPUNC05G25430, OPUNC05G25440, OPUNC05G25470, OPUNC05G25480, OPUNC05G25500, OPUNC05G25520, OPUNC05G25560, OPUNC05G25570,
OPUNC05G25580, OPUNC05G25590, OPUNC05G25640, OPUNC05G25650, OPUNC05G25680, OPUNC05G25700, OPUNC05G25760, OPUNC05G25780, OPUNC05G25790, OPUNC05G25800, OPUNC05G25810, OPUNC05G25830, OPUNC06G00010, OPUNC06G00020, OPUNC06G00040, OPUNC06G00050, OPUNC06G00070, OPUNC06G00090, OPUNC06G00100, OPUNC06G00110, OPUNC06G00120, OPUNC06G00130, OPUNC06G00160, OPUNC06G00190, OPUNC06G00200,
OPUNC06G00230, OPUNC06G00240, OPUNC06G00250, OPUNC06G00270, OPUNC06G00290, OPUNC06G00320, OPUNC06G00370, OPUNC06G00380, OPUNC06G00430, OPUNC06G00440, OPUNC06G00460, OPUNC06G00490, OPUNC06G00510, OPUNC06G00520, OPUNC06G00570, OPUNC06G00600, OPUNC06G00620, OPUNC06G00630, OPUNC06G00650, OPUNC06G00680, OPUNC06G00710, OPUNC06G00750, OPUNC06G00780, OPUNC06G00800, OPUNC06G00810,
OPUNC06G00820, OPUNC06G00830, OPUNC06G00840, OPUNC06G00850, OPUNC06G00900, OPUNC06G00950, OPUNC06G00960, OPUNC06G00970, OPUNC06G00980, OPUNC06G00990, OPUNC06G01030, OPUNC06G01050, OPUNC06G01070, OPUNC06G01080, OPUNC06G01090, OPUNC06G01120, OPUNC06G01130, OPUNC06G01140, OPUNC06G01160, OPUNC06G01170, OPUNC06G01180, OPUNC06G01200, OPUNC06G01210, OPUNC06G01230, OPUNC06G01240,
OPUNC06G01290, OPUNC06G01310, OPUNC06G01390, OPUNC06G01400, OPUNC06G01430, OPUNC06G01460, OPUNC06G01480, OPUNC06G01490, OPUNC06G01500, OPUNC06G01510, OPUNC06G01520, OPUNC06G01530, OPUNC06G01550, OPUNC06G01560, OPUNC06G01590, OPUNC06G01610, OPUNC06G01630, OPUNC06G01640, OPUNC06G01690, OPUNC06G01710, OPUNC06G01740, OPUNC06G01780, OPUNC06G01820, OPUNC06G01840, OPUNC06G01880,
OPUNC06G01890, OPUNC06G01900, OPUNC06G01940, OPUNC06G01950, OPUNC06G01960, OPUNC06G01970, OPUNC06G02030, OPUNC06G02090, OPUNC06G02100, OPUNC06G02130, OPUNC06G02170, OPUNC06G02190, OPUNC06G02220, OPUNC06G02240, OPUNC06G02250, OPUNC06G02260, OPUNC06G02280, OPUNC06G02300, OPUNC06G02310, OPUNC06G02320, OPUNC06G02340, OPUNC06G02350, OPUNC06G02370, OPUNC06G02430, OPUNC06G02440,
OPUNC06G02460, OPUNC06G02470, OPUNC06G02480, OPUNC06G02490, OPUNC06G02510, OPUNC06G02540, OPUNC06G02550, OPUNC06G02560, OPUNC06G02570, OPUNC06G02580, OPUNC06G02600, OPUNC06G02620, OPUNC06G02630, OPUNC06G02650, OPUNC06G02660, OPUNC06G02670, OPUNC06G02680, OPUNC06G02690, OPUNC06G02770, OPUNC06G02790, OPUNC06G02810, OPUNC06G02830, OPUNC06G02880, OPUNC06G02890, OPUNC06G03030,
OPUNC06G03040, OPUNC06G03120, OPUNC06G03150, OPUNC06G03160, OPUNC06G03170, OPUNC06G03180, OPUNC06G03230, OPUNC06G03240, OPUNC06G03250, OPUNC06G03260, OPUNC06G03310, OPUNC06G03330, OPUNC06G03340, OPUNC06G03360, OPUNC06G03380, OPUNC06G03390, OPUNC06G03400, OPUNC06G03410, OPUNC06G03440, OPUNC06G03450, OPUNC06G03470, OPUNC06G03490, OPUNC06G03570, OPUNC06G03620, OPUNC06G03680,
OPUNC06G03690, OPUNC06G03730, OPUNC06G03770, OPUNC06G03780, OPUNC06G03830, OPUNC06G03900, OPUNC06G03920, OPUNC06G03940, OPUNC06G03970, OPUNC06G03980, OPUNC06G04020, OPUNC06G04050, OPUNC06G04070, OPUNC06G04090, OPUNC06G04100, OPUNC06G04110, OPUNC06G04120, OPUNC06G04180, OPUNC06G04210, OPUNC06G04230, OPUNC06G04240, OPUNC06G04250, OPUNC06G04280, OPUNC06G04290, OPUNC06G04310,
OPUNC06G04330, OPUNC06G04340, OPUNC06G04350, OPUNC06G04380, OPUNC06G04400, OPUNC06G04440, OPUNC06G04450, OPUNC06G04460, OPUNC06G04500, OPUNC06G04530, OPUNC06G04540, OPUNC06G04570, OPUNC06G04580, OPUNC06G04590, OPUNC06G04600, OPUNC06G04610, OPUNC06G04620, OPUNC06G04630, OPUNC06G04640, OPUNC06G04690, OPUNC06G04700, OPUNC06G04710, OPUNC06G04740, OPUNC06G04750, OPUNC06G04760,
OPUNC06G04770, OPUNC06G04780, OPUNC06G04830, OPUNC06G04850, OPUNC06G04870, OPUNC06G04880, OPUNC06G04890, OPUNC06G04920, OPUNC06G04930, OPUNC06G04940, OPUNC06G04950, OPUNC06G04960, OPUNC06G04970, OPUNC06G05000, OPUNC06G05010, OPUNC06G05030, OPUNC06G05040, OPUNC06G05050, OPUNC06G05060, OPUNC06G05090, OPUNC06G05100, OPUNC06G05110, OPUNC06G05120, OPUNC06G05140, OPUNC06G05170,
OPUNC06G05180, OPUNC06G05210, OPUNC06G05220, OPUNC06G05240, OPUNC06G05250, OPUNC06G05270, OPUNC06G05280, OPUNC06G05300, OPUNC06G05310, OPUNC06G05320, OPUNC06G05340, OPUNC06G05370, OPUNC06G05380, OPUNC06G05400, OPUNC06G05410, OPUNC06G05420, OPUNC06G05430, OPUNC06G05440, OPUNC06G05470, OPUNC06G05480, OPUNC06G05490, OPUNC06G05510, OPUNC06G05520, OPUNC06G05530, OPUNC06G05540
